sphingosine and sphingosine-1-phosphate metabolism in Roseitalea porphyridii
Subsystem of Roseitalea-porphyridii (paromita98/RECONSTRUCTION-OF-GENOME-SCALE-METABOLIC-MODEL), a genome-scale metabolic model of Roseitalea porphyridii. It holds 63 reactions and 22 genes.

1. 2,5-dioxopentanoate:NADP+ 5-oxidoreductase, EC 1.2.1.3, 1.1.1.70
   H2O + NADP + 2,5-Dioxopentanoate <-> 2 H+ + 2-Oxoglutarate + NADPH  (cytosol)
   Genes: NZ_CP036532_1_1265319_1264015 or NZ_CP036532_1_2038252_2039673 or NZ_CP036532_1_2249264_2247795 or NZ_CP036532_1_2904994_2906442 or NZ_CP036532_1_3110084_3108684 or NZ_CP036532_1_3247791_3246301 or NZ_CP036532_1_3283739_3282312 or NZ_CP036532_1_577726_579150 or NZ_CP036532_1_674118_675515 or NZ_CP036532_1_830655_829297

2. Acetaldehyde:NAD+ oxidoreductase, EC 1.2.1.3, 1.1.1.70
   H2O + NAD + Acetaldehyde -> 2 H+ + NADH + Acetate  (cytosol)
   Genes: NZ_CP036532_1_1265328_1263973 or NZ_CP036532_1_2038273_2039709 or NZ_CP036532_1_2249264_2247795 or NZ_CP036532_1_2904994_2906442 or NZ_CP036532_1_3110084_3108684 or NZ_CP036532_1_3247791_3246301 or NZ_CP036532_1_3283718_3282306 or NZ_CP036532_1_577735_579153 or NZ_CP036532_1_674118_675515

3. 3-aminopropanal:NAD+ oxidoreductase, EC 1.2.1.3, 1.1.1.70
   2 H+ + NADH + beta-Alanine <-> H2O + NAD + 3-Aminopropanal  (cytosol)
   Genes: NZ_CP036532_1_1265328_1263973 or NZ_CP036532_1_2038273_2039709 or NZ_CP036532_1_2249264_2247795 or NZ_CP036532_1_2904994_2906442 or NZ_CP036532_1_3110084_3108684 or NZ_CP036532_1_3247791_3246301 or NZ_CP036532_1_3283718_3282306 or NZ_CP036532_1_577735_579153 or NZ_CP036532_1_674118_675515

4. Butanoate:CoA ligase (AMP-forming), EC 6.2.1.3
   ATP + CoA + Butyrate -> PPi + H+ + AMP + Butyryl-CoA  (cytosol)

5. hexadecanoyl-CoA:NADP+ trans-2-oxidoreductase, EC 1.3.1.38
   H+ + NADPH + (2E)-Hexadecenoyl-CoA -> NADP + Palmitoyl-CoA  (cytosol)

6. Palmitate:CoA ligase (AMP-forming), EC 6.2.1.3
   ATP + CoA + Palmitate -> PPi + H+ + AMP + Palmitoyl-CoA  (cytosol)

7. D-Glyceraldehyde:NAD+ oxidoreductase, EC 1.2.1.3, 1.1.1.70
   H2O + NAD + D-Glyceraldehyde -> 2 H+ + NADH + Glycerate  (cytosol)
   Genes: NZ_CP036532_1_1265319_1264015 or NZ_CP036532_1_2038252_2039673 or NZ_CP036532_1_2249264_2247795 or NZ_CP036532_1_2904994_2906442 or NZ_CP036532_1_3110084_3108684 or NZ_CP036532_1_3247791_3246301 or NZ_CP036532_1_3283739_3282312 or NZ_CP036532_1_577735_579153 or NZ_CP036532_1_674118_675515

8. 4-Aminobutyraldehyde:NAD+ oxidoreductase, EC 1.2.1.3, 1.1.1.70
   H2O + NADP + 4-Aminobutanal -> 2 H+ + NADPH + GABA  (cytosol)
   Genes: NZ_CP036532_1_1265319_1264015 or NZ_CP036532_1_2038252_2039673 or NZ_CP036532_1_2249264_2247795 or NZ_CP036532_1_2904994_2906442 or NZ_CP036532_1_3110084_3108684 or NZ_CP036532_1_3247791_3246301 or NZ_CP036532_1_3283739_3282312 or NZ_CP036532_1_577735_579153 or NZ_CP036532_1_674118_675515

9. hexadecanal:NADP+ delta2-oxidoreductase, EC 1.3.1.27
   H+ + NADPH + 2-trans-Hexadecenal -> NADP + Hexadecanal  (cytosol)
   Genes: NZ_CP036532_1_1141446_1142600 or NZ_CP036532_1_1721121_1722095 or NZ_CP036532_1_2683469_2682297 or NZ_CP036532_1_3115851_3114154 or NZ_CP036532_1_47998_46742 or NZ_CP036532_1_655751_657040

10. 4-aminobutanal:NAD+ 1-oxidoreductase, EC 1.2.1.3, 1.1.1.70
   H2O + NAD + 4-Aminobutanal -> 2 H+ + NADH + GABA  (cytosol)
   Genes: NZ_CP036532_1_1265319_1264015 or NZ_CP036532_1_2038252_2039673 or NZ_CP036532_1_2249264_2247795 or NZ_CP036532_1_2904994_2906442 or NZ_CP036532_1_3110084_3108684 or NZ_CP036532_1_3247791_3246301 or NZ_CP036532_1_3283739_3282312 or NZ_CP036532_1_577735_579153 or NZ_CP036532_1_674118_675515

11. Indole-3-acetaldehyde:NAD+ oxidoreductase, EC 1.2.1.3, 1.1.1.70
   H2O + NAD + Indoleacetaldehyde <-> 2 H+ + NADH + Indoleacetate  (cytosol)
   Genes: NZ_CP036532_1_1265319_1264015 or NZ_CP036532_1_2038252_2039673 or NZ_CP036532_1_2249264_2247795 or NZ_CP036532_1_2904994_2906442 or NZ_CP036532_1_3110084_3108684 or NZ_CP036532_1_3247791_3246301 or NZ_CP036532_1_3283739_3282312 or NZ_CP036532_1_577735_579153 or NZ_CP036532_1_674118_675515

12. 2-Propyn-1-al:NAD+ oxidoreductase, EC 1.2.1.3, 1.1.1.70
   H2O + NAD + 2-Propyn-1-al <-> 2 H+ + NADH + Propynoate  (cytosol)
   Genes: NZ_CP036532_1_1265319_1264015 or NZ_CP036532_1_2038252_2039673 or NZ_CP036532_1_2249264_2247795 or NZ_CP036532_1_2904994_2906442 or NZ_CP036532_1_3110084_3108684 or NZ_CP036532_1_3247791_3246301 or NZ_CP036532_1_3283739_3282312 or NZ_CP036532_1_577735_579153 or NZ_CP036532_1_674118_675515

13. D-Glucuronolactone:NAD+ oxidoreductase, EC 1.2.1.3, 1.1.1.70
   2 H2O + NAD + Glucurone -> 3 H+ + NADH + D-Glucarate  (cytosol)
   Genes: NZ_CP036532_1_1265319_1264015 or NZ_CP036532_1_2038252_2039673 or NZ_CP036532_1_2249264_2247795 or NZ_CP036532_1_2904994_2906442 or NZ_CP036532_1_3110084_3108684 or NZ_CP036532_1_3247791_3246301 or NZ_CP036532_1_3283739_3282312 or NZ_CP036532_1_577735_579153 or NZ_CP036532_1_674118_675515

14. 4-Trimethylammoniobutanal:NAD+ 1-oxidoreductase, EC 1.2.1.47
   H2O + NAD + 4-Trimethylammoniobutanal <-> 2 H+ + NADH + gamma-butyrobetaine  (cytosol)
   Genes: NZ_CP036532_1_1265301_1263973 or NZ_CP036532_1_2038252_2039673 or NZ_CP036532_1_2249264_2247795 or NZ_CP036532_1_2904994_2906442 or NZ_CP036532_1_3110084_3108684 or NZ_CP036532_1_3247791_3246301 or NZ_CP036532_1_3283718_3282306 or NZ_CP036532_1_577735_579153 or NZ_CP036532_1_674118_675515 or NZ_CP036532_1_830646_829276

15. 3,4-Dihydroxyphenylacetaldehyde:NAD+ oxidoreductase, EC 1.2.1.3, 1.1.1.70
   H2O + NAD + Protocatechuatealdehyde <-> 2 H+ + NADH + Homoprotocatechuate  (cytosol)
   Genes: NZ_CP036532_1_1265328_1263973 or NZ_CP036532_1_2038273_2039709 or NZ_CP036532_1_2249264_2247795 or NZ_CP036532_1_2904994_2906442 or NZ_CP036532_1_3110084_3108684 or NZ_CP036532_1_3247791_3246301 or NZ_CP036532_1_3283739_3282312 or NZ_CP036532_1_577726_579150 or NZ_CP036532_1_674118_675515

16. trans-Oct-2-enoyl-CoA reductase, EC 1.3.1.38
   H+ + NADPH + (2E)-Octenoyl-CoA -> NADP + Octanoyl-CoA  (cytosol)

17. trans-Dodec-2-enoyl-CoA reductase, EC 1.3.1.38
   H+ + NADPH + (2E)-Dodecenoyl-CoA -> NADP + Lauroyl-CoA  (cytosol)

18. (S)-Methylmalonate semialdehyde:NAD+ oxidoreductase, EC 1.2.1.3, 1.1.1.70
   H2O + NAD + 3-Oxo-2-methylpropanoate <-> 2 H+ + NADH + Methylmalonate  (cytosol)
   Genes: NZ_CP036532_1_1265319_1264015 or NZ_CP036532_1_2038252_2039673 or NZ_CP036532_1_2249264_2247795 or NZ_CP036532_1_2904994_2906442 or NZ_CP036532_1_3110084_3108684 or NZ_CP036532_1_3247791_3246301 or NZ_CP036532_1_3283739_3282312 or NZ_CP036532_1_577735_579153 or NZ_CP036532_1_674118_675515

19. trans-Tetradec-2-enoyl-CoA reductase, EC 1.3.1.38
   H+ + NADPH + (2E)-Tetradecenoyl-CoA -> NADP + Myristoyl-CoA  (cytosol)

20. Imidazole acetaldehyde:NAD+ oxidoreductase, EC 1.2.1.3, 1.1.1.70
   H2O + NAD + Imidazole acetaldehyde <-> 2 H+ + NADH + 4-Imidazoleacetate  (cytosol)
   Genes: NZ_CP036532_1_1265319_1264015 or NZ_CP036532_1_2038252_2039673 or NZ_CP036532_1_2249264_2247795 or NZ_CP036532_1_2904994_2906442 or NZ_CP036532_1_3110084_3108684 or NZ_CP036532_1_3247791_3246301 or NZ_CP036532_1_3283739_3282312 or NZ_CP036532_1_577735_579153 or NZ_CP036532_1_674118_675515

21. 3alpha,7alpha-Dihydroxy-5beta-cholestan-26-al:NAD+ oxidoreductase, EC 1.2.1.3, 1.1.1.70
   H2O + NAD + 3alpha,7alpha-Dihydroxy-5beta-cholestan-26-al <-> 2 H+ + NADH + 3alpha,7alpha-Dihydroxy-5beta-cholestanate  (cytosol)
   Genes: NZ_CP036532_1_1265319_1264015 or NZ_CP036532_1_2038252_2039673 or NZ_CP036532_1_2249264_2247795 or NZ_CP036532_1_2904994_2906442 or NZ_CP036532_1_3110084_3108684 or NZ_CP036532_1_3247791_3246301 or NZ_CP036532_1_3283739_3282312 or NZ_CP036532_1_577735_579153 or NZ_CP036532_1_674118_675515

22. trans-Dec-2-enoyl-CoA reductase, EC 1.3.1.38
   H+ + NADPH + (2E)-Decenoyl-CoA -> NADP + Decanoyl-CoA  (cytosol)

23. 3,4-Dihydroxymandelaldehyde:NAD+ oxidoreductase, EC 1.2.1.3, 1.1.1.70
   H2O + NAD + 3,4-Dihydroxymandelaldehyde <-> 2 H+ + NADH + Dihydroxymandelic acid  (cytosol)
   Genes: NZ_CP036532_1_1265328_1263973 or NZ_CP036532_1_2038273_2039709 or NZ_CP036532_1_2249264_2247795 or NZ_CP036532_1_2904994_2906442 or NZ_CP036532_1_3110084_3108684 or NZ_CP036532_1_3247791_3246301 or NZ_CP036532_1_3283718_3282306 or NZ_CP036532_1_577735_579153 or NZ_CP036532_1_674118_675515

24. 3-Methoxy-4-hydroxyphenylglycolaldehyde:NAD+ oxidoreductase, EC 1.2.1.3, 1.1.1.70
   H2O + NAD + 3-Methoxy-4-hydroxyphenylglycolaldehyde <-> 2 H+ + NADH + Vanillylmandelic acid  (cytosol)
   Genes: NZ_CP036532_1_1265328_1263973 or NZ_CP036532_1_2038273_2039709 or NZ_CP036532_1_2249264_2247795 or NZ_CP036532_1_2904994_2906442 or NZ_CP036532_1_3110084_3108684 or NZ_CP036532_1_3247791_3246301 or NZ_CP036532_1_3283718_3282306 or NZ_CP036532_1_577735_579153 or NZ_CP036532_1_674118_675515

25. 5-Hydroxyindoleacetaldehyde:NAD+ oxidoreductase, EC 1.2.1.3, 1.1.1.70
   H2O + NAD + 5-Hydroxyindoleacetaldehyde <-> 2 H+ + NADH + 5-Hydroxyindoleacetate  (cytosol)
   Genes: NZ_CP036532_1_1265319_1264015 or NZ_CP036532_1_2038252_2039673 or NZ_CP036532_1_2249264_2247795 or NZ_CP036532_1_2904994_2906442 or NZ_CP036532_1_3110084_3108684 or NZ_CP036532_1_3247791_3246301 or NZ_CP036532_1_3283739_3282312 or NZ_CP036532_1_577735_579153 or NZ_CP036532_1_674118_675515

26. N4-Acetylaminobutanal:NAD+ oxidoreductase, EC 1.2.1.3, 1.1.1.70
   H2O + NAD + N4-Acetylaminobutanal <-> 2 H+ + NADH + 4-Acetamidobutanoate  (cytosol)
   Genes: NZ_CP036532_1_1265319_1264015 or NZ_CP036532_1_2038252_2039673 or NZ_CP036532_1_2249264_2247795 or NZ_CP036532_1_2904994_2906442 or NZ_CP036532_1_3110084_3108684 or NZ_CP036532_1_3247791_3246301 or NZ_CP036532_1_3283739_3282312 or NZ_CP036532_1_577735_579153 or NZ_CP036532_1_674118_675515

27. Chloroacetaldehyde:NAD+ oxidoreductase, EC 1.2.1.3, 1.1.1.70
   H2O + NAD + 2-Chloroethanal <-> 2 H+ + NADH + Chloroacetic acid  (cytosol)
   Genes: NZ_CP036532_1_1265319_1264015 or NZ_CP036532_1_2038252_2039673 or NZ_CP036532_1_2249264_2247795 or NZ_CP036532_1_2904994_2906442 or NZ_CP036532_1_3110084_3108684 or NZ_CP036532_1_3247791_3246301 or NZ_CP036532_1_3283739_3282312 or NZ_CP036532_1_577735_579153 or NZ_CP036532_1_674118_675515

28. Aldehyde:NAD+ oxidoreductase, EC 1.2.1.3, 1.1.1.70
   H2O + NAD + Perillaldehyde <-> 2 H+ + NADH + Perillic acid  (cytosol)
   Genes: NZ_CP036532_1_1265319_1264015 or NZ_CP036532_1_2038252_2039673 or NZ_CP036532_1_2249264_2247795 or NZ_CP036532_1_2904994_2906442 or NZ_CP036532_1_3110084_3108684 or NZ_CP036532_1_3247791_3246301 or NZ_CP036532_1_3283739_3282312 or NZ_CP036532_1_577735_579153 or NZ_CP036532_1_674118_675515

29. trans-Hex-2-enoyl-CoA reductase, EC 1.3.1.38
   H+ + NADPH + (2E)-Hexenoyl-CoA -> NADP + Hexanoyl-CoA  (cytosol)

30. FACOAL140(ISO), EC 6.2.1.3
   ATP + CoA + fa1 -> PPi + AMP + fa1coa  (cytosol)

31. FACOAL150(anteiso), EC 6.2.1.3
   ATP + CoA + fa4 -> PPi + AMP + fa4coa  (cytosol)

32. FACOAL150(ISO), EC 6.2.1.3
   ATP + CoA + fa3 -> PPi + AMP + fa3coa  (cytosol)

33. FACOAL160(ISO), EC 6.2.1.3
   ATP + CoA + fa6 -> PPi + AMP + fa6coa  (cytosol)

34. FACOAL170(anteiso), EC 6.2.1.3
   ATP + CoA + fa12 -> PPi + AMP + fa12coa  (cytosol)

35. FACOAL170(ISO), EC 6.2.1.3
   ATP + CoA + fa11 -> PPi + AMP + fa11coa  (cytosol)

36. acyl-coenzyme A ligase, EC 6.2.1.3
   ATP + CoA + Myristic acid -> PPi + H+ + AMP + Myristoyl-CoA  (cytosol)

37. fatty-acid-CoA ligase (decanoate transport via vectoral Co-A coupling), EC 6.2.1.3
   ATP [cytosol] + CoA [cytosol] + H+ [extracellular space] + Decanoate [extracellular space] -> PPi [cytosol] + 2 H+ [cytosol] + AMP [cytosol] + Decanoyl-CoA [cytosol]

38. fatty-acid-CoA ligase (dodecanoate transport via vectoral Co-A coupling), EC 6.2.1.3
   ATP [cytosol] + CoA [cytosol] + H+ [extracellular space] + ddca [extracellular space] -> PPi [cytosol] + 2 H+ [cytosol] + AMP [cytosol] + Lauroyl-CoA [cytosol]

39. fatty-acid-CoA ligase (tetradecanoate transport via vectoral Co-A coupling), EC 6.2.1.3
   ATP [cytosol] + CoA [cytosol] + H+ [extracellular space] + Myristic acid [extracellular space] -> PPi [cytosol] + 2 H+ [cytosol] + AMP [cytosol] + Myristoyl-CoA [cytosol]

40. fatty-acid-CoA ligase (tetradecenoate transport via vectoral Co-A coupling), EC 6.2.1.3
   ATP [cytosol] + CoA [cytosol] + H+ [extracellular space] + tetradecenoate [extracellular space] -> PPi [cytosol] + H+ [cytosol] + AMP [cytosol] + Tetradecenoyl-CoA [cytosol]

41. fatty-acid-CoA ligase (hexadecanoate transport via vectoral Co-A coupling), EC 6.2.1.3
   ATP [cytosol] + CoA [cytosol] + H+ [extracellular space] + Palmitate [extracellular space] -> PPi [cytosol] + 2 H+ [cytosol] + AMP [cytosol] + Palmitoyl-CoA [cytosol]

42. fatty-acid-CoA ligase (hexadecenoate transport via vectoral Co-A coupling), EC 6.2.1.3
   ATP [cytosol] + CoA [cytosol] + H+ [extracellular space] + hexadecenoate [extracellular space] -> PPi [cytosol] + H+ [cytosol] + AMP [cytosol] + Hexadecenoyl-CoA [cytosol]

43. fatty-acid-CoA ligase (octadecanoate transport via vectoral Co-A coupling), EC 6.2.1.3
   ATP [cytosol] + CoA [cytosol] + H+ [extracellular space] + ocdca [extracellular space] -> PPi [cytosol] + 2 H+ [cytosol] + AMP [cytosol] + strcoa [cytosol]

44. fatty-acid-CoA ligase (octadecenoate transport via vectoral Co-A coupling), EC 6.2.1.3
   ATP [cytosol] + CoA [cytosol] + H+ [extracellular space] + octadecenoate [extracellular space] -> PPi [cytosol] + H+ [cytosol] + AMP [cytosol] + Octadecenoyl-CoA [cytosol]

45. fatty-acid-CoA ligase (hexanoate transport via vectoral Co-A coupling), EC 6.2.1.3
   ATP [cytosol] + CoA [cytosol] + H+ [extracellular space] + Hexanoate [extracellular space] -> PPi [cytosol] + 2 H+ [cytosol] + AMP [cytosol] + Hexanoyl-CoA [cytosol]

46. fatty-acid-CoA ligase (octanoate transport via vectoral Co-A coupling), EC 6.2.1.3
   ATP [cytosol] + CoA [cytosol] + H+ [extracellular space] + octanoate [extracellular space] -> PPi [cytosol] + 2 H+ [cytosol] + AMP [cytosol] + Octanoyl-CoA [cytosol]

47. fatty-acid--CoA ligase (octadecynoate), EC 6.2.1.3
   ATP + CoA + octadecynoate -> PPi + AMP + Octadecynoyl-CoA  (cytosol)

48. acyl-coenzyme A ligase, EC 6.2.1.3
   ATP + CoA + ocdca -> PPi + H+ + AMP + strcoa  (cytosol)

49. acyl-coenzyme A ligase, EC 6.2.1.3
   ATP + CoA + ddca -> PPi + H+ + AMP + Lauroyl-CoA  (cytosol)

50. fatty-acid--CoA ligase (decanoate), peroxisomal, EC 6.2.1.3
   ATP + CoA + Decanoate -> PPi + H+ + AMP + Decanoyl-CoA  (cytosol)

51. 1-octanal dehydrogenase (NAD+), EC 1.2.1.3, 1.1.1.70
   H2O + NAD + octanal <-> 2 H+ + NADH + octanoate  (cytosol)
   Genes: NZ_CP036532_1_1265319_1264015 or NZ_CP036532_1_2038252_2039673 or NZ_CP036532_1_2249264_2247795 or NZ_CP036532_1_2904994_2906442 or NZ_CP036532_1_3110084_3108684 or NZ_CP036532_1_3247791_3246301 or NZ_CP036532_1_3283739_3282312 or NZ_CP036532_1_577735_579153 or NZ_CP036532_1_674118_675515

52. octanoyl-CoA ligase, EC 6.2.1.3
   ATP + CoA + octanoate -> PPi + H+ + AMP + Octanoyl-CoA  (cytosol)

53. fatty aldehyde dehydrogenase, EC 1.2.1.3, 1.1.1.70
   H2O + NAD + 1-Octanal <-> 2 H+ + NADH + octanoate  (cytosol)
   Genes: NZ_CP036532_1_1265319_1264015 or NZ_CP036532_1_2038252_2039673 or NZ_CP036532_1_2249264_2247795 or NZ_CP036532_1_2904994_2906442 or NZ_CP036532_1_3110084_3108684 or NZ_CP036532_1_3247791_3246301 or NZ_CP036532_1_3283739_3282312 or NZ_CP036532_1_577735_579153 or NZ_CP036532_1_674118_675515

54. fatty-acid--CoA ligase (Iso-C16:1), EC 6.2.1.3
   ATP + CoA + Fatty acid (Iso-C16:1) <-> PPi + H+ + AMP + Iso-C16:1 CoA  (cytosol)

55. fatty-acid--CoA ligase (anteiso-C17:1), EC 6.2.1.3
   ATP + CoA + Fatty acid (Anteiso-C17:1) <-> PPi + H+ + AMP + Anteiso-C17:1 CoA  (cytosol)

56. fatty-acid--CoA ligase (Iso-C17:1), EC 6.2.1.3
   ATP + CoA + Fatty acid (Iso-C17:1) <-> PPi + H+ + AMP + Iso-C17:1 CoA  (cytosol)

57. fatty-acid--CoA ligase (Iso-C14:0), EC 6.2.1.3
   ATP + CoA + fa1 -> PPi + AMP + Iso-C14:0 CoA  (cytosol)

58. fatty-acid--CoA ligase (anteiso-C15:0), EC 6.2.1.3
   ATP + CoA + fa4 -> PPi + AMP + Anteiso-C15:0 CoA  (cytosol)

59. fatty-acid--CoA ligase (Iso-C15:0), EC 6.2.1.3
   ATP + CoA + fa3 -> PPi + AMP + Iso-C15:0 CoA  (cytosol)

60. fatty-acid--CoA ligase (Iso-C16:0), EC 6.2.1.3
   ATP + CoA + fa6 -> PPi + AMP + Iso-C16:0 CoA  (cytosol)

61. fatty-acid--CoA ligase (Iso-C17:0), EC 6.2.1.3
   ATP + CoA + fa11 -> PPi + AMP + Iso-C17:0 CoA  (cytosol)

62. acyl coa transferase (c18:1(c9)), EC 6.2.1.3
   ATP + CoA + Oleate -> PPi + H+ + AMP + cis-octadec-9-enoyl-coa  (cytosol)

63. 3-Butyn-1-al:NAD+ oxidoreductase, EC 1.2.1.3, 1.1.1.70
   H2O + NAD + 3-Butyn-1-al <-> 2 H+ + NADH + 3-Butynoate  (cytosol)
   Genes: NZ_CP036532_1_1265319_1264015 or NZ_CP036532_1_2038252_2039673 or NZ_CP036532_1_2249264_2247795 or NZ_CP036532_1_2904994_2906442 or NZ_CP036532_1_3110084_3108684 or NZ_CP036532_1_3247791_3246301 or NZ_CP036532_1_3283739_3282312 or NZ_CP036532_1_577735_579153 or NZ_CP036532_1_674118_675515

Genes: NZ_CP036532_1_1265319_1264015, NZ_CP036532_1_2038252_2039673, NZ_CP036532_1_2249264_2247795, NZ_CP036532_1_2904994_2906442, NZ_CP036532_1_3110084_3108684, NZ_CP036532_1_3247791_3246301, NZ_CP036532_1_3283739_3282312, NZ_CP036532_1_577726_579150, NZ_CP036532_1_674118_675515, NZ_CP036532_1_830655_829297, NZ_CP036532_1_1265328_1263973, NZ_CP036532_1_2038273_2039709, NZ_CP036532_1_3283718_3282306, NZ_CP036532_1_577735_579153, NZ_CP036532_1_1141446_1142600, NZ_CP036532_1_1721121_1722095, NZ_CP036532_1_2683469_2682297, NZ_CP036532_1_3115851_3114154, NZ_CP036532_1_47998_46742, NZ_CP036532_1_655751_657040, NZ_CP036532_1_1265301_1263973, NZ_CP036532_1_830646_829276